S-adenosylmethioninamine biosynthesis in Cebus imitator

Class: Amine and polyamine biosynthesis. Proteins placed by automatic annotation (unreviewed entries).

Sub-pathway: S-adenosylmethioninamine from S-adenosyl-L-methionine
Step 1 of 1: adenosylmethionine decarboxylase (EC 4.1.1.50). Genes: AMD1 (A0A2K5PII8), ENSCCAG00000033837.1 (A0A2K5RTX9)
  S-adenosyl-L-methionine + H(+) = S-adenosyl 3-(methylsulfanyl)propylamine + CO2 [RHEA:15981]
